L-histidine biosynthesis in Mesorhizobium australicum WSM2073

Class: Amino-acid biosynthesis. Proteins placed by automatic annotation (unreviewed entries).

Sub-pathway: L-histidine from 5-phospho-alpha-D-ribose 1-diphosphate
Step 1 of 9: ATP phosphoribosyltransferase (EC 2.4.2.17). Genes: hisG (Mesau_02652, L0KIA8)
  1-(5-phospho-beta-D-ribosyl)-ATP + diphosphate = 5-phospho-alpha-D-ribose 1-diphosphate + ATP [RHEA:18473]
Step 2 of 9: phosphoribosyl-ATP diphosphatase (EC 3.6.1.31). Genes: hisE (Mesau_00628, L0KDN3)
  1-(5-phospho-beta-D-ribosyl)-ATP + H2O = 1-(5-phospho-beta-D-ribosyl)-5'-AMP + diphosphate + H(+) [RHEA:22828]
Step 3 of 9: phosphoribosyl-AMP cyclohydrolase (EC 3.5.4.19); phosphoribosyl-ATP diphosphatase (EC 3.6.1.31). Genes: hisI (Mesau_03808, L0KM13)
  1-(5-phospho-beta-D-ribosyl)-5'-AMP + H2O = 1-(5-phospho-beta-D-ribosyl)-5-[(5-phospho-beta-D-ribosylamino)methylideneamino]imidazole-4-carboxamide [RHEA:20049]
  1-(5-phospho-beta-D-ribosyl)-ATP + H2O = 1-(5-phospho-beta-D-ribosyl)-5'-AMP + diphosphate + H(+) [RHEA:22828]
Step 4 of 9: 1-(5-phosphoribosyl)-5-[(5-phosphoribosylamino)methylideneamino]imidazole-4-carboxamide isomerase (EC 5.3.1.16). Genes: hisA (Mesau_00625, L0KGC0)
  1-(5-phospho-beta-D-ribosyl)-5-[(5-phospho-beta-D-ribosylamino)methylideneamino]imidazole-4-carboxamide = 5-[(5-phospho-1-deoxy-D-ribulos-1-ylimino)methylamino]-1-(5-phospho-beta-D-ribosyl)imidazole-4-carboxamide [RHEA:15469]
Step 5 of 9: imidazole glycerol-phosphate synthase (EC 4.3.2.10). Genes: hisF (Mesau_00627, L0KF14)
  5-[(5-phospho-1-deoxy-D-ribulos-1-ylimino)methylamino]-1-(5-phospho-beta-D-ribosyl)imidazole-4-carboxamide + L-glutamine = D-erythro-1-(imidazol-4-yl)glycerol 3-phosphate + 5-amino-1-(5-phospho-beta-D-ribosyl)imidazole-4-carboxamide + L-glutamate + H(+) [RHEA:24793]
Step 5 of 9: imidazole glycerol-phosphate synthase (EC 4.3.2.10); glutaminase (EC 3.5.1.2). Genes: hisH (Mesau_00623, L0KDM8)
  5-[(5-phospho-1-deoxy-D-ribulos-1-ylimino)methylamino]-1-(5-phospho-beta-D-ribosyl)imidazole-4-carboxamide + L-glutamine = D-erythro-1-(imidazol-4-yl)glycerol 3-phosphate + 5-amino-1-(5-phospho-beta-D-ribosyl)imidazole-4-carboxamide + L-glutamate + H(+) [RHEA:24793]
  L-glutamine + H2O = L-glutamate + NH4(+) [RHEA:15889]
Step 6 of 9: imidazoleglycerol-phosphate dehydratase (EC 4.2.1.19). Genes: hisB (Mesau_00621, L0KFE8)
  D-erythro-1-(imidazol-4-yl)glycerol 3-phosphate = 3-(imidazol-4-yl)-2-oxopropyl phosphate + H2O [RHEA:11040]
Step 7 of 9: histidinol-phosphate transaminase (EC 2.6.1.9). Genes: hisC (Mesau_01593, L0KHQ7)
  L-histidinol phosphate + 2-oxoglutarate = 3-(imidazol-4-yl)-2-oxopropyl phosphate + L-glutamate [RHEA:23744]
Step 8 of 9: histidinol-phosphatase (EC 3.1.3.15). Genes: Mesau_01932 (L0KK26)
  L-histidinol phosphate + H2O = L-histidinol + phosphate [RHEA:14465]
Step 9 of 9: histidinol dehydrogenase (EC 1.1.1.23). Genes: hisD (Mesau_02398, L0KHP0)
  L-histidinol + 2 NAD(+) + H2O = L-histidine + 2 NADH + 3 H(+) [RHEA:20641]

Not placed at a step:
Other members. Genes: hisZ (Mesau_02651, L0KJ78)
